# Vesicle trafficking > ER export trafficking > protein cargo receptor activities > P24 GPI-anchor protein cargo receptor complex > component p24-beta

Organism: Ananas comosus
Source: MapMan bin assignment (PLAZA 5.0)

Genes assigned to this bin (3):
- LOC109721836 (transmembrane emp24 domain-containing protein p24beta3-like)
- LOC109722664 (transmembrane emp24 domain-containing protein p24beta3-like)
- LOC109710959 (transmembrane emp24 domain-containing protein p24beta2)

Identifier: 22.1.2.1.1
Parent bin: Vesicle trafficking > ER export trafficking > protein cargo receptor activities > P24 GPI-anchor protein cargo receptor complex
